Glycerol degradation via glycerol kinase pathway in Sellimonas intestinalis

Class: Polyol metabolism. Proteins placed by automatic annotation (unreviewed entries).

Sub-pathway: sn-glycerol 3-phosphate from glycerol
Step 1 of 1: glycerol kinase (EC 2.7.1.30). Genes: glpK (DW016_14115, A0A3E3JZ87)
  glycerol + ATP = sn-glycerol 3-phosphate + ADP + H(+) [RHEA:21644]
